Dimethylallyl diphosphate biosynthesis in Algoriphagus machipongonensis

Class: Isoprenoid biosynthesis. Proteins placed by automatic annotation (unreviewed entries).

Sub-pathway: dimethylallyl diphosphate from (2E)-4-hydroxy-3-methylbutenyl diphosphate
Step 1 of 1: 4-hydroxy-3-methylbut-2-enyl diphosphate reductase (EC 1.17.7.4). Genes: ispH (ALPR1_00735, A3HUA0), ispH (ALPR1_04708, A3I2B0)
  isopentenyl diphosphate + 2 oxidized [2Fe-2S]-[ferredoxin] + H2O = (2E)-4-hydroxy-3-methylbut-2-enyl diphosphate + 2 reduced [2Fe-2S]-[ferredoxin] + 2 H(+) [RHEA:24488]
  dimethylallyl diphosphate + 2 oxidized [2Fe-2S]-[ferredoxin] + H2O = (2E)-4-hydroxy-3-methylbut-2-enyl diphosphate + 2 reduced [2Fe-2S]-[ferredoxin] + 2 H(+) [RHEA:24825]
